MapMan bin: RNA processing > pre-mRNA splicing > spliceosome-associated non-snRNP factor activities > splicing factor (NSR)
Species: Lotus japonicus
Database: MapMan bin assignment (PLAZA 5.0)
Identifier: 16.2.6.6
Parent bin: RNA processing > pre-mRNA splicing > spliceosome-associated non-snRNP factor activities

Genes assigned to this bin (5):
Lj2g0024137, Lj5g0027373, Lj2g0006895, Lj1g0015299, Lj1g0021658
